7-cyano-7-deazaguanine biosynthesis in Shewanella bicestrii

Class: Purine metabolism. Proteins placed by automatic annotation (unreviewed entries).

Member: 6-carboxytetrahydropterin synthase (EC 4.1.2.50). Genes: CF168_08885 (A0A220ULD5)
  7,8-dihydroneopterin 3'-triphosphate + H2O = 6-carboxy-5,6,7,8-tetrahydropterin + triphosphate + acetaldehyde + 2 H(+) [RHEA:27966]
Member: 7-carboxy-7-deazaguanine synthase (EC 4.3.99.3). Genes: queE (CF168_09930, A0A220UM37)
  6-carboxy-5,6,7,8-tetrahydropterin + H(+) = 7-carboxy-7-carbaguanine + NH4(+) [RHEA:27974]
Member: 7-cyano-7-deazaguanine synthase (EC 6.3.4.20). Genes: queC (CF168_09925, A0A220ULQ4)
  7-carboxy-7-carbaguanine + NH4(+) + 2 ATP = 7-cyano-7-carbaguanine + 2 AMP + 2 diphosphate + 2 H(+) [RHEA:27982]
